One subsystem of 16bestgem Nannochloropsis gaditana, a genome-scale metabolic model of Microchloropsis gaditana: 3 reactions and 3 genes.

reaction | equation | compartment | EC | gene rule | PMID
2-Octaprenyl-6-methoxy-benzoquinol methylase | S-adenosyl-L-methionine + 2-methoxy-6-all trans-octaprenyl-1,4-benzoquinol => H+ + S-adenosyl-L-homocysteine + 6-methoxy-3-methyl-2-all-trans-octaprenyl-1,4-benzoquinol | cytosol | - | Naga_100741g3 | -
4-hydroxybenzoate polyprenyl transferase | all-trans-octaprenyl diphosphate + 4-Hydroxybenzoate => 4-hydroxy-3-octaprenylbenzoate + diphosphate | cytosol | - | Naga_100123g4 | -
3-demethylubiquinone-9 3-methyltransferase | S-adenosyl-L-methionine + 3-demethylubiquinol-8 => H+ + ubiquinol-8 + S-adenosyl-L-homocysteine | cytosol | - | Naga_100398g3 | -

Subsystem: ubiquinol-8 biosynthesis (eukaryotic)